Organism: Rattus norvegicus
Category: Disease

Summary
GLUT1 deficiency syndrome is a disorder that primarily affects the brain. Affected individuals generally have seizures beginning in the first few months of life. Babies with GLUT1 deficiency syndrome have a normal head size at birth, but growth of the brain and skull is often slow, in severe cases resulting in an abnormally small head size (microcephaly). People with GLUT1 deficiency syndrome may have developmental delay or intellectual disability. They may also have other neurological problems, such as stiffness caused by abnormal tensing of the muscles (spasticity), difficulty in coordinating movements (ataxia), and speech difficulties (dysarthria). Some experience episodes of confusion, lack of energy (lethargy), headaches, muscle twitches (myoclonus), or involuntary irregular eye movements, particularly before meals.

Steps
1. Adenosine triphosphate + Uridine 5'-diphosphate => Adenosine diphosphate + Uridine triphosphate; enzyme: Nucleoside diphosphate kinase B (Nme2); in Cytosol
2. Glucose 1-phosphate + Uridine triphosphate => Pyrophosphate + Uridine diphosphate glucose; enzyme: UTP--glucose-1-phosphate uridylyltransferase (Ugp2); EC 2.7.7.9; in Cytosol
3. Uridine 5'-diphosphate + Water => Uridine 5'-monophosphate + Phosphoric acid; enzyme: Soluble calcium-activated nucleotidase 1 (Cant1); EC 3.6.1.6; in Golgi apparatus
4. Transport: Uridine diphosphategalactose [Cytosol] + Uridine 5'-monophosphate [Golgi apparatus] => Uridine diphosphategalactose [Golgi apparatus] + Uridine 5'-monophosphate [Cytosol]; transporter: UDP-N-acetylglucosamine transporter (Slc35a3)
5. Adenosine triphosphate + Uridine 5'-monophosphate => Adenosine diphosphate + Uridine 5'-diphosphate; enzyme: UMP-CMP kinase (Cmpk1); in Cytosol
6. Glucose 1-phosphate + Uridine diphosphategalactose <=> Galactose 1-phosphate + Uridine diphosphate glucose; enzyme: Galactose-1-phosphate uridylyltransferase (Galt); EC 2.7.7.12; in Cytosol
7. Glucose 1-phosphate + Water => Phosphate + D-Glucose; enzyme: Glucose-6-phosphatase (G6pc); EC 3.1.3.9; in Cytosol
8. Transport: D-Glucose [Cytosol] => D-Glucose [Golgi apparatus]; transporter: Solute carrier family 2, facilitated glucose transporter member 1 (Slc2a1)
9. D-Glucose + Uridine diphosphategalactose => α-Lactose + Uridine 5'-diphosphate; enzyme: Lactose synthase (B4galt3, Lalba); in Golgi apparatus

Proteins
Solute carrier family 2, facilitated glucose transporter member 1 (Slc2a1, P11167); UMP-CMP kinase (Cmpk1, Q4KM73); Alpha-lactalbumin (Lalba, P00715); Soluble calcium-activated nucleotidase 1 (Cant1, Q4V8N9); UDP-N-acetylglucosamine transporter (Slc35a3, Q6AXR5); Beta-1,4-galactosyltransferase 3 (B4galt3, Q6P768); UTP--glucose-1-phosphate uridylyltransferase (Ugp2, F1LQ84); Galactose-1-phosphate uridylyltransferase (Galt, Q4KM61); Nucleoside diphosphate kinase B (Nme2, P19804); Glucose-6-phosphatase (G6pc, Q5FVC9)

Metabolites
Adenosine diphosphate; Adenosine triphosphate; D-Glucose; Galactose 1-phosphate; Glucose 1-phosphate; Phosphate; Phosphoric acid; Pyrophosphate; Uridine 5'-diphosphate; Uridine 5'-monophosphate; Uridine diphosphate glucose; Uridine diphosphategalactose; Uridine triphosphate; Water; α-Lactose

Pathway: GLUT-1 Deficiency Syndrome (SMP0120863, PW122124)